Organism: Cudoniella acicularis. Proteins placed by automatic annotation (unreviewed entries).

Sub-pathway: protein N(6)-(lipoyl)lysine from octanoyl-[acyl-carrier-protein]
Step 2 of 2: lipoyl synthase (EC 2.8.1.8). Genes: G7Y89_g12510 (A0A8H4R8N8)
  [[Fe-S] cluster scaffold protein carrying a second [4Fe-4S](2+) cluster] + N(6)-octanoyl-L-lysyl-[protein] + 2 oxidized [2Fe-2S]-[ferredoxin] + 2 S-adenosyl-L-methionine + 4 H(+) = [[Fe-S] cluster scaffold protein] + N(6)-[(R)-dihydrolipoyl]-L-lysyl-[protein] + 4 Fe(3+) + 2 hydrogen sulfide + 2 5'-deoxyadenosine + 2 L-methionine + 2 reduced [2Fe-2S]-[ferredoxin] [RHEA:16585]

Pathway: protein lipoylation via endogenous pathway (protein modification) in Cudoniella acicularis.
